Guanine degradation in Leishmania panamensis

Class: Purine metabolism. Proteins placed by automatic annotation (unreviewed entries).

Sub-pathway: xanthine from guanine
Step 1 of 1: guanine deaminase (EC 3.5.4.3). Genes: LPMP_290880 (A0A088RVI5)
  guanine + H2O + H(+) = xanthine + NH4(+) [RHEA:14665]
